# Selenocompound metabolism - Alloalcanivorax venustensis
KEGG pathway avj00450
Organism: Alloalcanivorax venustensis (Prokaryotes > Bacteria > other Gammaproteobacteria > Alloalcanivorax)
The steps and any description are KEGG's general ones. This genome's genes are matched to them by orthology.
Only part of this genome's gene assignments is listed here.
Class: Metabolism > Metabolism of other amino acids

[Reactions]
- Selenohomocysteine => L-Selenomethionine. Selenohomocysteine + 5-Methyltetrahydropteroyltri-L-glutamate <=> L-Selenomethionine + Tetrahydropteroyltri-L-glutamate (R09365, EC 2.1.1.14). Catalysed by 5-methyltetrahydropteroyltriglutamate--homocysteine methyltransferase: metE (ACMG4O_08205).
